EMBL GEMs Corynebacterium mustelae DSM 45274: Transport, extracellular
Organism: Corynebacterium mustelae DSM 45274
30 reactions and 17 genes.
The model file names no subsystems; reactions are grouped by the subsystem or pathway that their identifiers have in BiGG, VMH, KEGG or MetaCyc, so a group may be only a fragment of its pathway.

reaction | equation | compartment | EC | gene rule | PMID
4 aminobutyrate reversible transport in via proton symport | 4-Aminobutanoate [extracellular space] + H+ [extracellular space] <-> 4-Aminobutanoate [cytosol] + H+ [cytosol] | several | - | WP_047261731.1 | -
Acetaldehyde reversible transport | Acetaldehyde [extracellular space] <-> Acetaldehyde [cytosol] | several | - | none (spontaneous) | -
N-acetylneuraminate proton symport | N-Acetylneuraminate [extracellular space] + H+ [extracellular space] -> N-Acetylneuraminate [cytosol] + H+ [cytosol] | several | - | WP_047261554.1 | -
L alanine reversible transport via proton symport | L-Alanine [extracellular space] + H+ [extracellular space] <-> L-Alanine [cytosol] + H+ [cytosol] | several | - | WP_047263553.1 or WP_047263696.1 | -
L arganine reversible transport via proton symport | L-Arginine [extracellular space] + H+ [extracellular space] -> L-Arginine [cytosol] + H+ [cytosol] | several | - | WP_047262679.1 | -
Choline transport via proton symport | Choline [extracellular space] + H+ [extracellular space] <-> Choline [cytosol] + H+ [cytosol] | several | - | - | -
CO2 transporter via diffusion | CO2 [extracellular space] <-> CO2 [cytosol] | several | - | none (spontaneous) | -
Deoxycytidine transport in via proton symport | Deoxycytidine [extracellular space] + H+ [extracellular space] -> Deoxycytidine [cytosol] + H+ [cytosol] | several | - | WP_047262891.1 | -
D lactate transport via proton symport | H+ [extracellular space] + D-Lactate [extracellular space] <-> H+ [cytosol] + D-Lactate [cytosol] | several | - | WP_047261775.1 | -
Ethanolamine transport via diffusion  extracellular | Ethanolamine [extracellular space] <-> Ethanolamine [cytosol] | several | - | - | -
L-fucose transport via proton symport | L-Fucose [extracellular space] + H+ [extracellular space] <-> L-Fucose [cytosol] + H+ [cytosol] | several | - | - | -
Glycolate transport via proton symport, reversible | Glycolate [extracellular space] + H+ [extracellular space] <-> Glycolate [cytosol] + H+ [cytosol] | several | - | WP_047261775.1 | -
Guanine reversible transport via proton symport | Guanine [extracellular space] + H+ [extracellular space] -> Guanine [cytosol] + H+ [cytosol] | several | - | WP_047261519.1 | -
H2O transport via diffusion | H2O [extracellular space] <-> H2O [cytosol] | several | - | none (spontaneous) | -
H2St | Hydrogen sulfide [extracellular space] <-> Hydrogen sulfide [cytosol] | several | - | none (spontaneous) | -
Hypoxanthine reversible transport via proton symport | H+ [extracellular space] + Hypoxanthine [extracellular space] -> H+ [cytosol] + Hypoxanthine [cytosol] | several | - | WP_047261519.1 | -
L lactate reversible transport via proton symport | H+ [extracellular space] + L-Lactate [extracellular space] <-> H+ [cytosol] + L-Lactate [cytosol] | several | - | WP_047261775.1 | -
Sodium proton antiporter  HNA is 11 | Sodium [cytosol] + H+ [extracellular space] -> H+ [cytosol] + Sodium [extracellular space] | several | - | WP_047260946.1 or WP_047262005.1 or WP_047263251.1 or WP_083987693.1 | -
Ammonia reversible transport | Ammonium [extracellular space] <-> Ammonium [cytosol] | several | - | none (spontaneous) | -
NMN permease | NMN [extracellular space] -> NMN [cytosol] | several | - | WP_047261229.1 | -
NO transport (diffusion) | Nitric oxide [extracellular space] <-> Nitric oxide [cytosol] | several | - | - | -
O2 transport  diffusion | O2 [extracellular space] <-> O2 [cytosol] | several | - | none (spontaneous) | -
Phosphate reversible transport via symport | H+ [extracellular space] + Phosphate [extracellular space] <-> H+ [cytosol] + Phosphate [cytosol] | several | - | WP_047263242.1 | -
Pantothenate reversible transport via proton symport | H+ [extracellular space] + (R)-Pantothenate [extracellular space] <-> H+ [cytosol] + (R)-Pantothenate [cytosol] | several | - | WP_047261637.1 | -
L proline reversible transport via proton symport | H+ [extracellular space] + L-Proline [extracellular space] <-> H+ [cytosol] + L-Proline [cytosol] | several | - | WP_047261765.1 | -
Na+/Proline-L symporter | Sodium [extracellular space] + L-Proline [extracellular space] -> Sodium [cytosol] + L-Proline [cytosol] | several | - | WP_047261765.1 | -
Putrescine/ornithine antiporter | Ornithine [cytosol] + Putrescine [extracellular space] <-> Putrescine [cytosol] + Ornithine [extracellular space] | several | - | - | -
Spermidine transport out via proton antiport | Spermidine [cytosol] + H+ [extracellular space] -> H+ [cytosol] + Spermidine [extracellular space] | several | - | WP_047261754.1 | -
Thiamine transport in via proton symport | H+ [extracellular space] + Thiamin [extracellular space] -> H+ [cytosol] + Thiamin [cytosol] | several | - | - | -
Uridine transport in via proton symport | H+ [extracellular space] + Uridine [extracellular space] -> H+ [cytosol] + Uridine [cytosol] | several | - | WP_047262891.1 | -